Organism: Rhizobium aethiopicum. Proteins placed by automatic annotation (unreviewed entries).

Sub-pathway: AMP from ADP
Step 1 of 1: adenylate kinase (EC 2.7.4.3). Genes: adk (GGD53_000232, A0A7W6MCC1)
  AMP + ATP = 2 ADP [RHEA:12973]

Sub-pathway: AMP from adenine
Step 1 of 1: adenine phosphoribosyltransferase (EC 2.4.2.7). Genes: apt (GGD53_003423, A0A7W4N5A5), apt (GGD53_001023, A0A7W6Q6A2)
  AMP + diphosphate = 5-phospho-alpha-D-ribose 1-diphosphate + adenine [RHEA:16609]

Pathway: AMP biosynthesis via salvage pathway (purine metabolism) in Rhizobium aethiopicum.
